# Nitrogen metabolism - Paracoccus sediminicola
KEGG pathway pdim00910
Organism: Paracoccus sediminicola (Prokaryotes > Bacteria > Alphaproteobacteria > Paracoccus)
Derived from the reference map by orthology, which does not show that the pathway is active here.
Only part of this genome's gene assignments is listed here.
Class: Metabolism > Energy metabolism

The biological process of the nitrogen cycle is a complex interplay among different microorganisms catalyzing different reactions, where nitrogen is found in various oxidation states ranging from +5 in nitrate to -3 in ammonia. The core nitrogen cycle involves four reduction pathways and two oxidation pathways. Nitrogen fixation is the process of reducing atmospheric molecular nitrogen to ammonia, a biologically useful reduced form incorporated into amino acids and other vital compounds. The ability of fixing atmospheric nitrogen by the nitrogenase enzyme complex is present in restricted prokaryotes (diazotrophs). The other reduction pathways are assimilatory nitrate reduction and dissimilatory nitrate reduction both for conversion to ammonia, and denitrification. Denitrification is a respiration in which nitrate or nitrite is reduced as a terminal electron acceptor under low oxygen or anoxic conditions, producing gaseous nitrogen compounds (N2, NO and N2O) to the atmosphere. The two oxidation pathways are nitrification and anaerobic ammonium oxidation (anammox). Nitrification is the oxidation of ammonia (NH3) with oxygen into nitrite followed by the oxidation of nitrite into nitrate. The first step is performed by ammonia-oxidizing microorganisms (e.g., Nitrosomonas and Nitrosococcus) and the second step by nitrite-oxidizing microorganisms (e.g., Nitrobacter). Anammox is a biochemical process of oxidizing ammonium (NH4+) into dinitrogen gas (N2) using nitrite as an electron acceptor. It occurs in the anammoxosome, a membrane bound compartment inside the cytoplasm, of anammox bacteria (e.g., Planctomycetes).

## Reactions
- Nitrite => Nitric oxide. Nitric oxide + H2O + Ferricytochrome c <=> Nitrite + Ferrocytochrome c + H+ (R00783, EC 1.7.2.1). Catalysed by nitrite reductase (NO-forming): nirK (PAF18_17050).
- Nitrite => Nitric oxide. Nitric oxide + H2O + Oxidized azurin <=> Nitrite + Reduced azurin + H+ (R00785, EC 1.7.2.1). Catalysed by nitrite reductase (NO-forming): nirK.
- L-Glutamate <=> Ammonia. L-Glutamate + NADP+ + H2O <=> 2-Oxoglutarate + Ammonia + NADPH + H+ (R00248, EC 1.4.1.13). Catalysed by glutamate synthase (NADPH) large chain: gltB (PAF18_13735).
- L-Glutamine => L-Glutamate. 2 L-Glutamate + NADP+ <=> L-Glutamine + 2-Oxoglutarate + NADPH + H+ (R00114, EC 1.4.1.13). Catalysed by glutamate synthase (NADPH) large chain: gltB.
- CO2 => HCO3-. HCO3- + H+ <=> CO2 + H2O (R10092, EC 4.2.1.1). Catalysed by carbonic anhydrase: PAF18_00220.
